NOTCH1 regulation of endothelial cell calcification
Organism: Danio rerio. WikiPathways WP3413.
This pathway was inferred from Homo sapiens pathway WP3413.gpml (WP3413_r137969) with a 83.0% conversion rate.
Classified as: regulatory pathway

Model of NOTCH1 regulation of human endothelial cell calcification.


Proteins on this pathway have targeted assays available via the CPTAC Assay Portal.

How the pathway is wired (the order is not curated; it follows the arrows of the diagram):
1. Flow / Shear stress leads to notch1b
2. (dla, DLL3, DLL4, JAG1, jag1a) leads to notch1b
3. cell leads to Extracellular Matrix

Members (15): sox6, notch1b, lpar1, vegfaa, itga1, fgfr3, gja5a, sat1a.1, alpl, calua, mgp, plat, dla, dll4, jag1a

Diagram labels: Valve endothelium; Calcification; Interstitial Cell
References:
- White MP et al. (2015) NOTCH1 regulates matrix gla protein and calcificationgene networks in human valve endothelium. J Mol Cell Cardiol. PMID 25871831